cokagem C.okamuranus carotenoid curated: mevalonate pathway II (archaea)
Organism: Cladosiphon okamuranus
6 reactions and 16 genes.

1. hydroxymethylglutaryl-CoA reductase
   2 NADP+ + CoA + (R)-mevalonate ⇌ 2 H+ + 2 NADPH + (S)-3-hydroxy-3-methylglutaryl-CoA  (cytosol)
   Genes: (g13444.t1) or (g11409.t1) or (g5043.t2) or (g5043.t1) or (g11410.t2) or (g11410.t1) or (g5042.t1)

2. hydroxymethyl glutaryl-CoA synthase
   H2O + acetyl-CoA + acetoacetyl-CoA ⇌ H+ + CoA + (S)-3-hydroxy-3-methylglutaryl-CoA  (cytosol)
   Genes: (g4145.t1) or (g4023.t1)

3. acetyl-CoA acetyltransferase
   2 acetyl-CoA ⇌ acetoacetyl-CoA + CoA  (cytosol)
   Genes: (g14099.t1) or (g7984.t1) or (g13201.t1)

4. mevalonate kinase
   (R)-mevalonate + ATP ⇌ (R)-mevalonate 5-phosphate + H+ + ADP  (cytosol)
   Genes: g15583.t1

5. isopentenyl phosphate kinase
   ATP + isopentenyl phosphate ⇌ isopentenyl diphosphate + ADP  (cytosol)
   Genes: g6621.t1

6. isopentenyl diphosphate isomerase
   isopentenyl diphosphate ⇌ dimethylallyl diphosphate  (cytosol)
   Genes: (g15492.t1) or (g12669.t1)